Ribosome 30S subunit in Amylolactobacillus amylophilus DSM 20533 JCM 1125

Genome GCF_001936335.1 (Bacilli); 21 of 21 orthologous groups present.

- RpsA, Ribosomal protein S1 (COG0539): LA20533_RS07870 (WP_054745121.1, 395 aa)
- RpsB, Ribosomal protein S2 (COG0052): LA20533_RS00470 (WP_054744945.1, 258 aa)
- RpsC, Ribosomal protein S3 (COG0092): LA20533_RS02435 (WP_054745345.1, 227 aa)
- RpsD, Ribosomal protein S4 or related protein (COG0522): LA20533_RS07415 (WP_054745246.1, 203 aa)
- RpsE, Ribosomal protein S5 (COG0098): LA20533_RS02380 (WP_054745357.1, 167 aa)
- RpsF, Ribosomal protein S6 (COG0360): LA20533_RS04110 (WP_054746090.1, 98 aa)
- RpsG, Ribosomal protein S7 (COG0049): LA20533_RS02485 (WP_054745330.1, 156 aa)
- RpsH, Ribosomal protein S8 (COG0096): LA20533_RS02395 (WP_054745352.1, 132 aa)
- RpsI, Ribosomal protein S9 (COG0103): LA20533_RS02265 (WP_056946585.1, 131 aa)
- RpsJ, Ribosomal protein S10 (COG0051): LA20533_RS02470 (WP_054745333.1, 102 aa)
- RpsK, Ribosomal protein S11 (COG0100): LA20533_RS02340 (WP_056946602.1, 129 aa)
- RpsL, Ribosomal protein S12 (COG0048): LA20533_RS02490 (WP_056946623.1, 135 aa)
- RpsM, Ribosomal protein S13 (COG0099): LA20533_RS02345 (WP_056946605.1, 121 aa)
- RpsN, Ribosomal protein S14 (COG0199): LA20533_RS01235 (WP_054746111.1, 89 aa), LA20533_RS02400 (WP_075362783.1, 61 aa)
- RpsO, Ribosomal protein S15P/S13E (COG0184): LA20533_RS07710 (WP_054745171.1, 89 aa)
- RpsP, Ribosomal protein S16 (COG0228): LA20533_RS00585 (WP_054744904.1, 93 aa)
- RpsQ, Ribosomal protein S17 (COG0186): LA20533_RS02420 (WP_075362785.1, 90 aa)
- RpsR, Ribosomal protein S18 (COG0238): LA20533_RS04100 (WP_054746092.1, 79 aa)
- RpsS, Ribosomal protein S19 (COG0185): LA20533_RS02445 (WP_056946613.1, 93 aa)
- RpsT, Ribosomal protein S20 (COG0268): LA20533_RS07705 (WP_056946089.1, 83 aa)
- RpsU, Ribosomal protein S21 (COG0828): LA20533_RS00125 (WP_054745016.1, 58 aa)
